Glycerol degradation via glycerol kinase pathway in Blastomyces parvus

Class: Polyol metabolism. Proteins placed by automatic annotation (unreviewed entries).

Other members. Genes: GX51_07812 (A0A2B7WA71), GX51_00644 (A0A2B7XLR3)
